L-tryptophan degradation via kynurenine pathway in Tunturiibacter empetritectus

Class: Amino-acid degradation. Proteins placed by automatic annotation (unreviewed entries).

Sub-pathway: L-kynurenine from L-tryptophan
Step 1 of 2: tryptophan 2,3-dioxygenase (EC 1.13.11.11). Genes: kynA (HDF08_000096, A0A852VB49)
  L-tryptophan + O2 = N-formyl-L-kynurenine [RHEA:24536]
